D-gluconate degradation in Monilinia laxa

Class: Carbohydrate acid metabolism. Proteins placed by automatic annotation (unreviewed entries).

Member: gluconokinase (EC 2.7.1.12). Genes: EYC80_010061 (A0A5N6JUF2)
  D-gluconate + ATP = 6-phospho-D-gluconate + ADP + H(+) [RHEA:19433]
